XMP biosynthesis via de novo pathway in Pseudoxanthomonas indica

Class: Purine metabolism. Proteins placed by automatic annotation (unreviewed entries).

Sub-pathway: XMP from IMP
Step 1 of 1: IMP dehydrogenase (EC 1.1.1.205). Genes: guaB (SAMN06296058_3478, A0A1T5LYX5)
  IMP + NAD(+) + H2O = XMP + NADH + H(+) [RHEA:11708]
